Clusters of the STRING functional association network
Organism: Priestia flexa
Each line gives the genes, then the name.

spoVT, AQX52971.1, spoIIR, spoIIID, sigK, gpr, yqfC, yqfD, spoIIIAA, AQX53785.1, spoIIIAC, spoIIIAD, spoIIIAE, spoIIIAF, spoIIIAG, AQX53791.1, spoIVB, spo0A, spoIIM, spoIIAA, spoIIAB, sigF, spoVAC, spoVAD, spoVAE, AQX53863.1, AQX53864.1, spoIVA, ylbJ, spoIIGA, sigE, sigG, AQX53967.1, AQX54494.1, AQX54929.1, AQX55064.1, BC359_13115, AQX55414.1, AQX56010.1 -> Sporulation
spoVT, spoIIR, spoIIID, sigK, gpr, yqfC, yqfD, spoIIIAA, AQX53785.1, spoIIIAC, spoIIIAD, spoIIIAE, spoIIIAF, spoIIIAG, AQX53791.1, spoIVB, spo0A, spoIIM, spoIIAA, spoIIAB, sigF, spoVAC, spoVAD, spoVAE, AQX53863.1, AQX53864.1, spoIVA, ylbJ, spoIIGA, sigE, sigG, AQX53967.1, AQX54929.1, AQX56010.1 -> Cell differentiation
spoVT, spoIIR, spoIIID, sigK, gpr, yqfC, yqfD, spoIVB, spo0A, spoIIAA, spoIIAB, sigF, spoVAC, spoVAD, spoVAE, AQX53863.1, AQX53864.1, spoIVA, ylbJ, spoIIGA, sigE, sigG, AQX53967.1, AQX54929.1, AQX56010.1 -> Mixed, incl. Sigma factor, and Sporulation
spoVT, spoIIR, spoIIID, sigK, gpr, yqfC, yqfD, spoIVB, spo0A, spoIIAA, spoIIAB, sigF, spoIVA, ylbJ, spoIIGA, sigE, sigG, AQX53967.1, AQX54929.1, AQX56010.1 -> Mixed, incl. Sigma factor, and Sporulation
spoVT, spoIIR, spoIIID, gpr, yqfC, yqfD, spoIVB, spo0A, spoIVA, ylbJ, spoIIGA, sigE, sigG, AQX53967.1, AQX54929.1 -> Mixed, incl. Sporulation, and Sigma factor
spoVT, spoIIR, spoIIID, spoIVB, spo0A, spoIVA, spoIIGA, sigE, sigG, AQX53967.1 -> Mixed, incl. Sporulation, and Helix-turn-helix
spoIIR, spoIIGA, sigE, sigG, AQX53967.1 -> Mixed, incl. Helix-turn-helix, and Aspartyl protease
spoVT, spoIIID, spoIVB, spo0A, spoIVA -> Mixed, incl. Activator, and Cell wall assembly
gpr, yqfC, yqfD, ylbJ, AQX54929.1 -> Mixed, incl. YabP family, and Zymogen
spoVAC, spoVAD, spoVAE, AQX53863.1, AQX53864.1 -> SpoVAC/SpoVAEB sporulation membrane protein, and Stage V sporulation protein AD (SpoVAD)
spoIIIAA, AQX53785.1, spoIIIAC, spoIIIAD, spoIIIAE, spoIIIAF -> Stage III sporulation protein AC/AD protein family, and Sporulation
pth, ychF, prfA, prmC, lepA -> Ribosome binding, and RF-1 domain
AQX55086.1, AQX55087.1, spoVAE-2, spoVAD-2, spoVAC-2 -> Protein of unknown function (DUF1657), and SpoVAC/SpoVAEB sporulation membrane protein
yunB, AQX53373.1, AQX53635.1, AQX55084.1, AQX55968.1 -> Protein of unknown function (DUF421), and Small, acid-soluble spore proteins, alpha/beta type
AQX54179.1, AQX54180.1, AQX55467.1, AQX55468.1, AQX55469.1, AQX56533.1 -> Mixed, incl. Spore germination protein, and Spore germination B3/ GerAC like, C-terminal
AQX54339.1, AQX54541.1, AQX55093.1, AQX55292.1, AQX55771.1, AQX55772.1 -> Sporulation lipoprotein YhcN/YlaJ (Spore_YhcN_YlaJ), and Bacillus/Clostridium GerA spore germination protein
mntP, ytaF, AQX53652.1, AQX54095.1, dpaA, AQX54097.1 -> Mixed, incl. Putative manganese efflux pump, and Flavoprotein
AQX55423.1, AQX55424.1, AQX55425.1, AQX55426.1, AQX55427.1, AQX55428.1 -> Spore germination protein, and Spore germination B3/ GerAC like, C-terminal
BC359_00580, AQX52948.1, yabQ, yabP, AQX52951.1, mazG, AQX52953.1 -> Mixed, incl. YabP family, and UTP metabolic process
atpB, atpE, atpF, atpH, atpA, atpG, atpD, atpC -> ATP synthesis
AQX53168.1, AQX53481.1, AQX53731.1, AQX54556.1, AQX56449.1, AQX55233.1, AQX55650.1, AQX55651.1, tgl, AQX55716.1, AQX55717.1, AQX55718.1, AQX55719.1, AQX55720.1, AQX55721.1, AQX55722.1, AQX55723.1 -> Mostly uncharacterized, incl. Predicted permease, and Yip1 domain
AQX53168.1, AQX53481.1, AQX53731.1, AQX54556.1, AQX56449.1, AQX55233.1, AQX55650.1, AQX55651.1, tgl, AQX55716.1 -> Mixed, incl. Predicted permease, and Putative adhesin
AQX53481.1, AQX53731.1, AQX56449.1, tgl, AQX55716.1 -> Mixed, incl. Putative adhesin, and Aminoacyltransferase activity
AQX55717.1, AQX55718.1, AQX55719.1, AQX55720.1, AQX55721.1 -> Mixed, incl. Yip1 domain, and HlyD family secretion protein
AQX53140.1, AQX53141.1, rpoE, AQX53244.1, AQX53322.1, AQX53333.1, ytkD, AQX53455.1, AQX53459.1, AQX56389.1, ezrA, AQX53494.1, AQX56393.1, dnaI, AQX53753.1, AQX53867.1, AQX53884.1, AQX56408.1, AQX53925.1, AQX53931.1, AQX53935.1, AQX53937.1, AQX53945.1, AQX54126.1, AQX54134.1, AQX54194.1, AQX54223.1, AQX54224.1, AQX54239.1, AQX55144.1, AQX55158.1, gpsB, AQX55273.1, recU, AQX55308.1, AQX55333.1, AQX55346.1, AQX55358.1, AQX55372.1, BC359_14495, AQX55505.1, AQX55792.1, AQX55793.1, AQX55794.1, AQX55795.1, AQX55797.1, mecA-2, spxA, BC359_17565, AQX55935.1, AQX56058.1, AQX56064.1, pcrB -> Mostly uncharacterized, incl. Establishment of competence for transformation, and RNA biosynthetic process
rpoE, AQX53244.1, AQX53322.1, AQX53455.1, AQX53459.1, ezrA, AQX53494.1, AQX56393.1, dnaI, AQX53753.1, AQX53867.1, AQX56408.1, AQX53925.1, AQX53937.1, AQX53945.1, AQX54134.1, AQX54194.1, AQX54223.1, AQX54224.1, AQX54239.1, AQX55144.1, AQX55158.1, gpsB, AQX55273.1, recU, AQX55308.1, AQX55346.1, AQX55358.1, AQX55372.1, BC359_14495, AQX55505.1, AQX55797.1, spxA, BC359_17565, AQX55935.1, AQX56058.1 -> Mostly uncharacterized, incl. DNA replication, synthesis of RNA primer, and Lipoteichoic acid metabolic process
rpoE, AQX53322.1, AQX53459.1, ezrA, AQX53494.1, AQX56393.1, dnaI, AQX53753.1, AQX53867.1, AQX56408.1, AQX53925.1, AQX53937.1, AQX53945.1, AQX54194.1, AQX54223.1, AQX54224.1, AQX54239.1, AQX55144.1, gpsB, AQX55273.1, recU, AQX55308.1, AQX55346.1, AQX55358.1, AQX55505.1, AQX55797.1, spxA, BC359_17565, AQX55935.1, AQX56058.1 -> Mostly uncharacterized, incl. DNA replication, synthesis of RNA primer, and Lipoteichoic acid metabolic process
AQX53459.1, AQX53494.1, AQX53753.1, AQX53867.1, AQX56408.1, AQX53925.1, AQX54223.1, AQX54224.1, AQX54239.1, AQX55144.1, AQX55273.1, AQX55797.1 -> Mixed, incl. Lipoteichoic acid metabolic process, and Lysophospholipase activity
AQX53494.1, AQX53753.1, AQX53925.1, AQX55144.1, AQX55797.1 -> Lipoteichoic acid metabolic process, and N-6 DNA Methylase
AQX53459.1, AQX53867.1, AQX56408.1, AQX54223.1, AQX54224.1, AQX54239.1 -> Mixed, incl. Lysophospholipase activity, and Riboflavin metabolic process
rpoE, ezrA, AQX56393.1, dnaI, AQX53945.1, AQX54194.1, gpsB, recU, AQX55308.1, AQX55358.1, spxA -> Mixed, incl. Replication initiation and membrane attachment, and RNA polymerase complex
ezrA, AQX53945.1, AQX54194.1, gpsB, recU -> Mixed, incl. DivIVA protein, and Septation
AQX53244.1, AQX53455.1, AQX54134.1, AQX55372.1, BC359_14495 -> Mixed, incl. Choline/ethanolamine kinase, and Helix_turn_helix, mercury resistance
AQX53140.1, AQX53141.1, AQX53333.1, ytkD, AQX56389.1, AQX53884.1, AQX53931.1, AQX53935.1, AQX54126.1, AQX55333.1, mecA-2, AQX56064.1, pcrB -> Mixed, incl. Control of competence regulator ComK, YlbF/YmcA, and Molecular adaptor activity
ytkD, AQX56389.1, AQX53935.1, AQX54126.1, AQX55333.1, mecA-2, AQX56064.1 -> Mixed, incl. Control of competence regulator ComK, YlbF/YmcA, and Molecular adaptor activity
AQX53136.1, AQX53137.1, AQX53138.1, AQX53157.1, AQX56379.1, AQX53199.1, AQX53267.1, AQX53323.1, AQX53450.1, AQX53497.1, AQX53578.1, AQX53637.1, AQX53665.1, AQX53685.1, AQX53726.1, AQX53732.1, AQX53777.1, AQX53778.1, AQX53841.1, AQX53868.1, AQX55250.1, AQX55275.1, AQX55276.1, AQX55287.1, AQX55302.1, BC359_14025, AQX55337.1, AQX55338.1, AQX55339.1, AQX55417.1, AQX55791.1, AQX55827.1, hpr, AQX56174.1, yfkAB, AQX56194.1, AQX56361.1 -> Mostly uncharacterized, incl. Tetratricopeptide repeat, and Chromatin remodeling
AQX53157.1, AQX56379.1, AQX53199.1, AQX53267.1, AQX53450.1, AQX53578.1, AQX53637.1, AQX53665.1, AQX53685.1, AQX53726.1, AQX53732.1, AQX55250.1, AQX55275.1, AQX55276.1, AQX55287.1, AQX55302.1, BC359_14025, AQX55338.1, AQX55339.1, AQX55417.1, AQX55791.1, hpr, AQX56174.1, AQX56194.1, AQX56361.1 -> Mostly uncharacterized, incl. Tetratricopeptide repeat, and Chromatin remodeling
AQX53157.1, AQX53450.1, AQX53578.1, AQX53665.1, AQX53685.1, AQX53726.1, AQX53732.1, AQX55250.1, AQX55302.1, BC359_14025, AQX55417.1, AQX55791.1, hpr, AQX56174.1, AQX56361.1 -> Mostly uncharacterized, incl. Tetratricopeptide repeat, and Uncharacterized protein conserved in bacteria (DUF2187)
AQX53157.1, AQX53685.1, AQX53726.1, AQX55791.1, hpr, AQX56174.1 -> Mixed, incl. Deoxyribonucleotide catabolic process, and Helix_turn_helix multiple antibiotic resistance protein
rpoA, rpoC, rpoB, greA, rpoZ, AQX54448.1, AQX54871.1, AQX55263.1, dinG, AQX56115.1 -> RNA polymerase, and Helicase superfamily c-terminal domain
